Nucleotide Salvage Pathway in Nocardia pseudobrasiliensis NBRC 108224
Subsystem of EMBL GEMs Nocardia pseudobrasiliensis NBRC 108224, a genome-scale metabolic model of Nocardia pseudobrasiliensis NBRC 108224. It holds 102 reactions and 84 genes.
The model file names no subsystems; reactions are grouped by the subsystem or pathway that their identifiers have in BiGG, VMH, KEGG or MetaCyc, so a group may be only a fragment of its pathway.

1. Adenosine deaminase, EC 3.5.4.4
   Adenosine + H+ + H2O → Inosine + Ammonium  (cytosol)
   Genes: WP_062504800.1 or WP_068000114.1

2. Inosine hydrolase, EC 3.2.2.8
   H2O + Inosine → Hypoxanthine + D-Ribose  (cytosol)
   Genes: WP_068006756.1

3. Hypoxanthine dehydrogenase, EC 1.17.1.4
   H2O + Hypoxanthine + NAD+ → H+ + NADH + Xanthine  (cytosol)
   Genes: WP_067998766.1 or WP_067998974.1 or WP_082875757.1

4. Purine-nucleoside phosphorylase (Xanthosine), EC 2.4.2.1
   Phosphate + Xanthosine ⇌ Alpha-D-Ribose 1-phosphate + Xanthine  (cytosol)
   Genes: WP_067997195.1

5. Purine-nucleoside phosphorylase (Adenosine), EC 2.4.2.1
   Adenosine + Phosphate ⇌ Adenine + Alpha-D-Ribose 1-phosphate  (cytosol)
   Genes: WP_067997195.1

6. Adenine deaminase, EC 3.5.4.2
   Adenine + H+ + H2O → Hypoxanthine + Ammonium  (cytosol)
   Genes: WP_067994860.1

7. Hypoxanthine phosphoribosyltransferase (Hypoxanthine), EC 2.4.2.8
   Hypoxanthine + 5-Phospho-alpha-D-ribose 1-diphosphate → IMP + Diphosphate  (cytosol)
   Genes: WP_062511318.1 or WP_068004766.1

8. Purine-nucleoside phosphorylase (Inosine), EC 2.4.2.15
   Inosine + Phosphate ⇌ Hypoxanthine + Alpha-D-Ribose 1-phosphate  (cytosol)
   Genes: WP_067997195.1

9. Purine-nucleoside phosphorylase (Deoxyinosine), EC 2.4.2.4
   Deoxyinosine + Phosphate ⇌ 2-Deoxy-D-ribose 1-phosphate + Hypoxanthine  (cytosol)
   Genes: WP_067997195.1

10. Purine-nucleoside phosphorylase (Deoxyadenosine), EC 2.4.2.1
   Deoxyadenosine + Phosphate ⇌ 2-Deoxy-D-ribose 1-phosphate + Adenine  (cytosol)
   Genes: WP_067997195.1

11. Purine-nucleoside phosphorylase (Deoxyguanosine), EC 2.4.2.4
   Deoxyguanosine + Phosphate ⇌ 2-Deoxy-D-ribose 1-phosphate + Guanine  (cytosol)
   Genes: WP_067997195.1

12. Thymidine phosphorylase, EC 2.4.2.4
   Phosphate + Thymidine ⇌ 2-Deoxy-D-ribose 1-phosphate + Thymine  (cytosol)
   Genes: WP_067997215.1

13. Guanine phosphoribosyltransferase, EC 2.4.2.8
   Guanine + 5-Phospho-alpha-D-ribose 1-diphosphate → GMP + Diphosphate  (cytosol)
   Genes: WP_068004766.1

14. Guanylate kinase (GMP:ATP), EC 2.7.4.8
   ATP + GMP ⇌ ADP + GDP  (cytosol)
   Genes: WP_068000433.1

15. Purine-nucleoside phosphorylase (Guanosine), EC 2.4.2.15
   Guanosine + Phosphate ⇌ Guanine + Alpha-D-Ribose 1-phosphate  (cytosol)
   Genes: WP_067997195.1

16. Adenine phosphoribosyltransferase, EC 2.4.2.8
   Adenine + 5-Phospho-alpha-D-ribose 1-diphosphate → AMP + Diphosphate  (cytosol)
   Genes: WP_068004104.1

17. Xanthine dehydrogenase, EC 1.17.1.4
   H2O + NAD+ + Xanthine → H+ + NADH + Urate  (cytosol)
   Genes: WP_067998766.1 or WP_067998974.1 or WP_082875757.1

18. Xanthine phosphoribosyltransferase, EC 2.4.2.8
   5-Phospho-alpha-D-ribose 1-diphosphate + Xanthine → Diphosphate + Xanthosine 5'-phosphate  (cytosol)
   Genes: WP_068004766.1

19. Adenylate kinase, EC 2.7.4.3
   AMP + ATP ⇌ 2 ADP  (cytosol)
   Genes: WP_062506937.1

20. Adentylate kinase (GTP), EC 2.7.4.4
   AMP + GTP ⇌ ADP + GDP  (cytosol)
   Genes: WP_062506937.1

21. Adenylate cyclase, EC 4.6.1.1
   ATP → CAMP + Diphosphate  (cytosol)
   Genes: WP_068004327.1 or WP_068006268.1 or WP_068006761.1 or WP_068008456.1

22. 3',5'-cyclic-nucleotide phosphodiesterase, EC 3.1.4.53
   CAMP + H2O → AMP + H+  (cytosol)
   Genes: WP_067994494.1 or WP_068008704.1

23. Adenosine kinase, EC 2.7.1.74
   Adenosine + ATP → ADP + AMP + H+  (cytosol)
   Genes: WP_068006400.1

24. AMP nucleosidase, EC 3.2.2.4
   AMP + H2O → Adenine + Alpha-D-Ribose 5-phosphate  (cytosol)
   Genes: WP_068004656.1

25. Ap4A synthetase, EC 2.7.7
   2 ATP + H+ → P1,P4-Bis(5'-adenosyl) tetraphosphate + Diphosphate  (cytosol)
   Genes: WP_082875857.1

26. Ap4A hydrolase, EC 3.6.1.41
   P1,P4-Bis(5'-adenosyl) tetraphosphate + H2O → 2 ADP + 2 H+  (cytosol)
   Genes: WP_068004200.1

27. ATP amine hydrolysis (spontaneous), EC 3.5.4.18
   ATP + H+ + H2O → ITP + Ammonium  (cytosol)
   Genes: none (spontaneous)

28. Adentylate kinase (ITP)
   AMP + ITP ⇌ ADP + IDP  (cytosol)
   Genes: WP_062506937.1

29. Nucleoside-triphosphatase (ITP), EC 3.6.1.5
   H2O + ITP → H+ + IDP + Phosphate  (cytosol)
   Genes: WP_067990198.1 or WP_068008207.1

30. Nucleoside triphosphate pyrophosphorylase (itp), EC 3.6.1.8
   H2O + ITP → H+ + IMP + Diphosphate  (cytosol)
   Genes: WP_068005661.1

31. Cytosine deaminase, EC 3.5.4.1
   Cytosine + H+ + H2O → Ammonium + Uracil  (cytosol)
   Genes: WP_068000077.1 or WP_082875914.1

32. Pyrimidine oxygenase
   H+ + NADH + O2 + Uracil → NAD+ + Ureidoacrylate peracid  (cytosol)
   Genes: (WP_067997927.1 and WP_068001206.1) or (WP_068001206.1 and WP_082875569.1) or (WP_068009489.1 and WP_082876102.1)

33. Peroxyureidoacrylate hydrolase, EC 3.5.1.110
   H2O + Ureidoacrylate peracid → Carbamate + H+ + Peroxyaminoacrylate  (cytosol)
   Genes: WP_082876596.1

34. Carbamate deaminase, EC 4.2.1.104
   Carbamate + 2 H+ → CO2 + Ammonium  (cytosol)
   Genes: none (spontaneous)

35. Peroxyaminoacrylate reductase
   NADH + Peroxyaminoacrylate → 3-Aminoacrylate + H2O + NAD+  (cytosol)

36. 3-aminoacrylate hydrolase, EC 3.5.1.-
   3-Aminoacrylate + H+ + H2O → Malonate semialdehyde + Ammonium  (cytosol)
   Genes: WP_067996429.1 or WP_067999640.1 or WP_067999642.1 or WP_068004017.1 or WP_082876399.1

37. Uracil phosphoribosyltransferase, EC 2.4.2.9
   5-Phospho-alpha-D-ribose 1-diphosphate + Uracil → Diphosphate + UMP  (cytosol)
   Genes: WP_062504790.1 or WP_068000453.1 or WP_068003905.1

38. 5'-nucleotidase (UMP), EC 3.1.3.5
   H2O + UMP → Phosphate + Uridine  (cytosol)
   Genes: WP_068000711.1

39. Uridine kinase  ATPUridine, EC 2.7.1.48
   ATP + Uridine → ADP + H+ + UMP  (cytosol)
   Genes: WP_067997977.1 or WP_068003905.1

40. UMP kinase, EC 2.7.4.4
   ATP + UMP ⇌ ADP + UDP  (cytosol)
   Genes: WP_062511606.1 or WP_068008097.1

41. Uridine kinase (GTP:Uridine), EC 2.7.1.48
   GTP + Uridine → GDP + H+ + UMP  (cytosol)
   Genes: WP_067997977.1 or WP_068003905.1

42. Cytidine deaminase, EC 3.5.4.5
   Cytidine + H+ + H2O → Ammonium + Uridine  (cytosol)
   Genes: WP_067997446.1

43. ATP:cytidine 5'-phosphotransferase, EC 2.7.1.48
   ATP + Cytidine → ADP + CMP + H+  (cytosol)
   Genes: WP_067997977.1 or WP_068003905.1

44. Cytidine kinase (GTP), EC 2.7.1.48
   Cytidine + GTP → CMP + GDP + H+  (cytosol)
   Genes: WP_067997977.1 or WP_068003905.1

45. Cytidylate kinase (CMP), EC 2.7.4.25
   ATP + CMP ⇌ ADP + CDP  (cytosol)
   Genes: WP_068008097.1

46. Nucleoside-diphosphate kinase (ATP:CDP), EC 2.7.4.6
   ATP + CDP ⇌ ADP + CTP  (cytosol)
   Genes: WP_068003540.1

47. Nucleoside-triphosphatase (CTP), EC 3.6.1.5
   CTP + H2O → CDP + H+ + Phosphate  (cytosol)
   Genes: WP_067990198.1 or WP_068008207.1

48. Ribonucleoside-diphosphate reductase (CDP), EC 1.17.4.1
   CDP + Reduced thioredoxin → DCDP + H2O + Oxidized thioredoxin  (cytosol)
   Genes: WP_067995500.1 or WP_068004257.1 or (WP_067991274.1 and WP_067991287.1)

49. Cytidylate kinase (dCMP), EC 2.7.4.25
   ATP + DCMP ⇌ ADP + DCDP  (cytosol)
   Genes: WP_068008097.1

50. Nucleoside-diphosphate kinase (ATP:dCDP), EC 2.7.4.6
   ATP + DCDP ⇌ ADP + DCTP  (cytosol)
   Genes: WP_068003540.1

51. DCTP deaminase, EC 3.5.4.13
   DCTP + H+ + H2O → DUTP + Ammonium  (cytosol)
   Genes: WP_062508183.1

52. DUTP diphosphatase, EC 3.6.1.23
   DUTP + H2O → DUMP + H+ + Diphosphate  (cytosol)
   Genes: WP_067994480.1 or WP_068004203.1 or WP_082875790.1

53. 5'-nucleotidase (dUMP), EC 3.1.3.89
   DUMP + H2O → Deoxyuridine + Phosphate  (cytosol)
   Genes: WP_068000711.1

54. Deoxyuridine kinase (ATP:Deoxyuridine), EC 2.7.1.21
   ATP + Deoxyuridine → ADP + DUMP + H+  (cytosol)

55. Thymidylate synthase, EC 2.1.1.45
   DUMP + 5,10-Methylenetetrahydrofolate → 7,8-Dihydrofolate + DTMP  (cytosol)
   Genes: WP_067994111.1 or WP_068004853.1

56. DTMP kinase, EC 2.7.4.9
   ATP + DTMP ⇌ ADP + DTDP  (cytosol)
   Genes: WP_067990143.1

57. Nucleoside-diphosphate kinase (ATP:dTDP), EC 2.7.4.6
   ATP + DTDP ⇌ ADP + DTTP  (cytosol)
   Genes: WP_068003540.1

58. Nucleoside triphosphate pyrophosphorylase (dttp), EC 3.6.1.19
   DTTP + H2O → DTMP + H+ + Diphosphate  (cytosol)
   Genes: WP_067994480.1 or WP_068004203.1

59. 5'-nucleotidase (dTMP), EC 3.1.3.89
   DTMP + H2O → Phosphate + Thymidine  (cytosol)
   Genes: WP_068000711.1

60. Nucleoside-diphosphate kinase (ATP:dUDP), EC 2.7.4.6
   ATP + DUDP ⇌ ADP + DUTP  (cytosol)
   Genes: WP_068003540.1

61. Nucleoside triphosphate pyrophosphorylase (dctp), EC 3.6.1.65
   DCTP + H2O → DCMP + H+ + Diphosphate  (cytosol)
   Genes: WP_067994480.1 or WP_068004203.1 or WP_068004947.1 or WP_068008988.1

62. Nucleoside triphosphate pyrophosphorylase (ctp), EC 3.6.1.8
   CTP + H2O → CMP + H+ + Diphosphate  (cytosol)
   Genes: WP_067994480.1 or WP_068004947.1 or WP_068008988.1

63. Ribonucleoside triphosphate reductase  CTP, EC 1.17.4.2
   CTP + Reduced thioredoxin → DCTP + H2O + Oxidized thioredoxin  (cytosol)
   Genes: WP_067995500.1

64. Deoxyadenosine deaminase, EC 3.5.4.4
   Deoxyadenosine + H+ + H2O → Deoxyinosine + Ammonium  (cytosol)
   Genes: WP_068000114.1

65. Diguanylate cyclase
   2 GTP → 2 Diphosphate + Cyclic diguanosine monophosphate  (cytosol)
   Genes: WP_067990704.1 or WP_067994863.1 or WP_067998975.1 or WP_067999031.1 or WP_067999602.1 or WP_068002280.1 or WP_068003261.1 or WP_082875557.1 or WP_082875600.1 or WP_082875759.1 or WP_082875777.1 or WP_082875799.1 or WP_082876542.1 or WP_082876617.1

66. GTP diphosphohydrolase, EC 3.6.1.5
   GTP + 2 H2O → GMP + 2 H+ + 2 Phosphate  (cytosol)
   Genes: WP_068004153.1

67. GTP amine hydrolysis (spontaneous)
   GTP + H+ + H2O → Ammonium + XTP  (cytosol)
   Genes: none (spontaneous)

68. Nucleoside triphosphate pyrophosphorylase (xtp), EC 3.6.1.66
   H2O + XTP → H+ + Diphosphate + Xanthosine 5'-phosphate  (cytosol)
   Genes: WP_068005661.1

69. Guanylate cyclase, EC 4.6.1.2
   GTP → 3',5'-Cyclic GMP + Diphosphate  (cytosol)
   Genes: WP_068008456.1

70. 3',5'-cyclic-nucleotide phosphodiesterase, EC 3.1.4.35
   3',5'-Cyclic GMP + H2O → GMP + H+  (cytosol)
   Genes: WP_067994494.1

71. Linear diguanylate phosphodiesterase
   H2O + 5-Phosphoguanylyl(3->5)guanosine → 2 GMP + H+  (cytosol)

72. Nucleoside-diphosphate kinase (ATP:GDP), EC 2.7.4.6
   ATP + GDP ⇌ ADP + GTP  (cytosol)
   Genes: WP_068003540.1

73. Nucleoside-diphosphate kinase (ATP:UDP), EC 2.7.4.6
   ATP + UDP ⇌ ADP + UTP  (cytosol)
   Genes: WP_068003540.1

74. Nucleoside triphosphate pyrophosphorylase (utp), EC 3.6.1.8
   H2O + UTP → H+ + Diphosphate + UMP  (cytosol)
   Genes: WP_067994480.1

75. Ribonucleoside triphosphate reductase  UTP, EC 1.17.4.2
   Reduced thioredoxin + UTP → DUTP + H2O + Oxidized thioredoxin  (cytosol)
   Genes: WP_067995500.1

76. Nicotinate-nucleotide adenylyltransferase, EC 2.7.7.18
   ATP + H+ + Nicotinate D-ribonucleotide ⇌ Deamino-NAD+ + Diphosphate  (cytosol)
   Genes: WP_082876247.1

77. 5'-nucleotidase (XMP), EC 3.1.3.5
   H2O + Xanthosine 5'-phosphate → Phosphate + Xanthosine  (periplasm)
   Genes: WP_082876352.1

78. 5'-nucleotidase (IMP), EC 3.1.3.5
   H2O + IMP → Inosine + Phosphate  (periplasm)
   Genes: WP_082876352.1

79. 5'-nucleotidase (UMP), EC 3.1.3.5
   H2O + UMP → Phosphate + Uridine  (periplasm)
   Genes: WP_082876352.1

80. 5'-nucleotidase (dCMP), EC 3.1.3.89
   DCMP + H2O → Deoxycytidine + Phosphate  (periplasm)
   Genes: WP_082876352.1

81. 5'-nucleotidase (CMP), EC 3.1.3.91
   CMP + H2O → Cytidine + Phosphate  (periplasm)
   Genes: WP_082876352.1

82. 5'-nucleotidase (dTMP), EC 3.1.3.89
   DTMP + H2O → Phosphate + Thymidine  (periplasm)
   Genes: WP_082876352.1

83. 5'-nucleotidase (dAMP), EC 3.1.3.89
   DAMP + H2O → Deoxyadenosine + Phosphate  (periplasm)
   Genes: WP_082876352.1

84. 5'-nucleotidase (AMP), EC 3.1.3.5
   AMP + H2O → Adenosine + Phosphate  (periplasm)
   Genes: WP_082876352.1

85. 5'-nucleotidase (dGMP), EC 3.1.3.89
   DGMP + H2O → Deoxyguanosine + Phosphate  (periplasm)
   Genes: WP_082876352.1

86. 5'-nucleotidase (GMP), EC 3.1.3.5
   GMP + H2O → Guanosine + Phosphate  (periplasm)
   Genes: WP_082876352.1

87. Nucleoside-triphosphatase (GTP), EC 3.6.5.6
   GTP + H2O → GDP + H+ + Phosphate  (cytosol)
   Genes: WP_067990198.1 or WP_068008207.1

88. Nucleoside triphosphate pyrophosphorylase (gtp), EC 3.6.1.8
   GTP + H2O → GMP + H+ + Diphosphate  (cytosol)
   Genes: WP_067994480.1 or WP_067999912.1 or WP_068008988.1 or WP_082875941.1

89. Nucleoside triphosphate pyrophosphorylase (atp), EC 3.6.1.8
   ATP + H2O → AMP + H+ + Diphosphate  (cytosol)
   Genes: WP_067994480.1

90. Nucleoside triphosphate tripolyhydrolase
   GTP + H2O → Guanosine + Inorganic triphosphate  (cytosol)
   Genes: WP_067998881.1

91. Ribonucleoside-diphosphate reductase (ADP), EC 1.17.4.1
   ADP + Reduced thioredoxin → DADP + H2O + Oxidized thioredoxin  (cytosol)
   Genes: WP_067995500.1 or WP_068004257.1

92. Deoxyadenylate kinase, EC 2.7.4.3
   ATP + DAMP ⇌ ADP + DADP  (cytosol)
   Genes: WP_068002574.1

93. Nucleoside-diphosphate kinase (ATP:dADP), EC 2.7.4.6
   ATP + DADP ⇌ ADP + DATP  (cytosol)
   Genes: WP_068003540.1

94. Nucleoside triphosphate pyrophosphorylase (datp), EC 3.6.1.19
   DATP + H2O → DAMP + H+ + Diphosphate  (cytosol)
   Genes: WP_067992554.1 or WP_067994480.1

95. Ribonucleoside-diphosphate reductase (GDP), EC 1.17.4.1
   GDP + Reduced thioredoxin → DGDP + H2O + Oxidized thioredoxin  (cytosol)
   Genes: WP_067995500.1 or WP_068004257.1 or (WP_067991274.1 and WP_067991287.1)

96. Deoxyguanylate kinase (dGMP:ATP), EC 2.7.4.8
   ATP + DGMP ⇌ ADP + DGDP  (cytosol)
   Genes: WP_068000433.1

97. Nucleoside-diphosphate kinase (ATP:dGDP), EC 2.7.4.6
   ATP + DGDP ⇌ ADP + DGTP  (cytosol)
   Genes: WP_068003540.1

98. Nucleoside triphosphate pyrophosphorylase (dgtp), EC 3.6.1.19
   DGTP + H2O → DGMP + H+ + Diphosphate  (cytosol)
   Genes: WP_067994480.1 or WP_067999912.1 or WP_068008988.1 or WP_082875941.1

99. Nucleoside triphosphate tripolyhydrolase, EC 3.1.5.1
   DGTP + H2O → Deoxyguanosine + Inorganic triphosphate  (cytosol)
   Genes: WP_067998881.1

100. Ribonucleoside-diphosphate reductase (UDP), EC 1.17.4.1
   Reduced thioredoxin + UDP → DUDP + H2O + Oxidized thioredoxin  (cytosol)
   Genes: WP_067995500.1 or WP_068004257.1

101. Ribonucleoside triphosphate reductase  ATP, EC 1.17.4.2
   ATP + Reduced thioredoxin → DATP + H2O + Oxidized thioredoxin  (cytosol)
   Genes: WP_067995500.1

102. Ribonucleoside triphosphate reductase  GTP, EC 1.17.4.2
   GTP + Reduced thioredoxin → DGTP + H2O + Oxidized thioredoxin  (cytosol)
   Genes: WP_067995500.1